# Protein export - Primulina tabacum
KEGG pathway ptab03060
Organism: Primulina tabacum (Eukaryotes > Plants > Eudicots > African violet family)
Genes are placed on KEGG's reference pathway by orthology. The organism may not use every step.
Only part of this genome's gene assignments is listed here.
Class: Genetic Information Processing > Folding, sorting and degradation

[Genes]
  142552694: ATPase GET3A-like [K01551; EC 7.3.2.7, 7.3.-.-]
  142542872: signal recognition particle subunit SRP14 [K03104]
  142526647: signal recognition particle subunit SRP19 [K03105]
  142555228: signal recognition particle subunit SRP72 [K03108]
  142539327: signal recognition particle subunit SRP9 [K03109]
  142526985: fused signal recognition particle receptor [K03110]
  142531608: sec-independent protein translocase protein TatA [K03116]
  142524794: luminal-binding protein 5-like isoform X1 [K09490; EC 5.6.1.10]
  142524812: luminal-binding protein 5-like isoform X1 [K09490; EC 5.6.1.10]
  142524819: luminal-binding protein 5 [K09490; EC 5.6.1.10]
  142531470: luminal-binding protein 5-like [K09490; EC 5.6.1.10]
  142531641: luminal-binding protein 5-like [K09490; EC 5.6.1.10]
  142540351: luminal-binding protein 5-like [K09490; EC 5.6.1.10]
  142540228: mitochondrial inner membrane protease subunit 2 [K09648; EC 3.4.21.-]
  142531639: translocation protein SEC62-like [K12275]
  142525409: signal peptidase complex subunit 1 [K12946; EC 3.4.-.-]
  142518939: signal peptidase complex subunit 3B-like [K12948; EC 3.4.-.-]
  142527586: signal peptidase complex subunit 3B-like [K12948; EC 3.4.-.-]
  142534044: uncharacterized protein LOC142534044 isoform X1 [K16365]
  142552935: uncharacterized protein LOC142552935 [K16365]
